Cysteine and methionine metabolism - Christiangramia fulva
KEGG pathway grs00270
Organism: Christiangramia fulva (Prokaryotes > Bacteria > Bacteroidota > Christiangramia)
Projected from a reference pathway through KEGG orthologs, so not all of it need apply to this organism.
Class: Metabolism > Amino acid metabolism

[Methionine degradation (module M00035, complete in this genome)]
1) L-Methionine => S-Adenosyl-L-methionine. Orthophosphate + Diphosphate + S-Adenosyl-L-methionine <=> ATP + L-Methionine + H2O (R00177, EC 2.5.1.6). Catalysed by S-adenosylmethionine synthetase: C7S20_09485.
2) S-Adenosyl-L-methionine => S-Adenosyl-L-homocysteine. S-Adenosyl-L-methionine + DNA cytosine <=> S-Adenosyl-L-homocysteine + 5-Methylcytosine in DNA (R04858, EC 2.1.1.37). Catalysed by DNA (cytosine-5)-methyltransferase 1: C7S20_19350.
3) S-Adenosyl-L-homocysteine => L-Homocysteine. S-Adenosyl-L-homocysteine + H2O <=> Adenosine + L-Homocysteine (R00192, EC 3.13.2.1). Catalysed by adenosylhomocysteinase: C7S20_07090.
4) L-Serine + L-Homocysteine => L-Cystathionine. L-Serine + L-Homocysteine <=> L-Cystathionine + H2O (R01290, EC 4.2.1.22). Catalysed by cystathionine beta-synthase: C7S20_13370, C7S20_10970.

[Methionine biosynthesis, aspartate => homoserine => methionine (module M00017, partly present)]
1) L-Aspartate => 4-Phospho-L-aspartate. ATP + L-Aspartate <=> ADP + 4-Phospho-L-aspartate (R00480, EC 2.7.2.4). Catalysed by aspartate kinase: C7S20_04355, C7S20_14235; bifunctional aspartokinase / homoserine dehydrogenase 1: C7S20_17290, C7S20_09495.
2) 4-Phospho-L-aspartate => L-Aspartate 4-semialdehyde. L-Aspartate 4-semialdehyde + Orthophosphate + NADP+ <=> 4-Phospho-L-aspartate + NADPH + H+ (R02291, EC 1.2.1.11). Catalysed by aspartate-semialdehyde dehydrogenase: C7S20_05330.
3) L-Aspartate 4-semialdehyde <=> L-Homoserine. L-Homoserine + NAD+ <=> L-Aspartate 4-semialdehyde + NADH + H+ (R01773, EC 1.1.1.3). Catalysed by bifunctional aspartokinase / homoserine dehydrogenase 1: C7S20_17290, C7S20_09495. Alternatively: L-Homoserine + NADP+ <=> L-Aspartate 4-semialdehyde + NADPH + H+ (R01775, EC 1.1.1.3). Catalysed by bifunctional aspartokinase / homoserine dehydrogenase 1: C7S20_17290, C7S20_09495.
4) L-Homoserine <=> O-Succinyl-L-homoserine. Reaction R01777. No gene is listed for this step.
5) O-Succinyl-L-homoserine => L-Cystathionine. Reaction R03260. No gene is listed for this step.
6) From the product of step 3: L-Homoserine => O-Phospho-L-homoserine. ATP + L-Homoserine <=> ADP + O-Phospho-L-homoserine (R01771, EC 2.7.1.39). Catalysed by homoserine kinase: C7S20_17285.
7) O-Phospho-L-homoserine => L-Cystathionine. Reaction R13363. No gene is listed for this step.
8) L-Cystathionine => L-Homocysteine. L-Cystathionine + H2O <=> L-Homocysteine + Ammonia + Pyruvate (R01286, EC 4.4.1.13). Catalysed by cysteine-S-conjugate beta-lyase: C7S20_04905, C7S20_11950.
9) L-Homocysteine => L-Methionine. 5-Methyltetrahydrofolate + L-Homocysteine <=> Tetrahydrofolate + L-Methionine (R00946, EC 2.1.1.13). Catalysed by 5-methyltetrahydrofolate--homocysteine methyltransferase: C7S20_09545, C7S20_09550.

[Further reactions]
* L-Serine <=> O-Acetyl-L-serine. L-Serine + Acetyl-CoA <=> O-Acetyl-L-serine + CoA (R00586, EC 2.3.1.30). Catalysed by serine O-acetyltransferase: C7S20_14150.
* L-Methionine => Methanethiol. L-Methionine + H2O <=> Methanethiol + Ammonia + 2-Oxobutanoate (R00654, EC 4.4.1.11). Catalysed by methionine-gamma-lyase: C7S20_18110.
* Methanethiol => L-Methionine. O-Acetyl-L-homoserine + Methanethiol <=> L-Methionine + Acetate (R00651, EC 2.5.1.49). Catalysed by O-acetylhomoserine (thiol)-lyase: C7S20_09490.
* O-Acetyl-L-homoserine => L-Homocysteine. O-Acetyl-L-homoserine + Hydrogen sulfide <=> L-Homocysteine + Acetate (R01287, EC 2.5.1.49). Catalysed by O-acetylhomoserine (thiol)-lyase: C7S20_09490.
* O-Acetyl-L-homoserine => L-Homocysteine. O-Acetyl-L-homoserine + Thiosulfate + Thioredoxin + H+ <=> L-Homocysteine + Sulfite + Thioredoxin disulfide + Acetate (R02026). Catalysed by O-acetylhomoserine (thiol)-lyase: C7S20_09490.
* 2-Oxobutanoate <=> (S)-2-Aminobutanoate. (S)-2-Aminobutanoate + 2-Oxoglutarate <=> 2-Oxobutanoate + L-Glutamate (R10991, EC 2.6.1.42). Catalysed by branched-chain amino acid aminotransferase: C7S20_14995, C7S20_10770.
* gamma-L-Glutamyl-L-2-aminobutyrate => Ophthalmate. ATP + gamma-L-Glutamyl-L-2-aminobutyrate + Glycine <=> ADP + Orthophosphate + Ophthalmate (R10994, EC 6.3.2.3). Catalysed by glutathione synthase: C7S20_13635.
* O-Succinyl-L-homoserine => L-Homocysteine. O-Succinyl-L-homoserine + Hydrogen sulfide <=> L-Homocysteine + Succinate (R01288, EC 2.5.1.-). Catalysed by O-succinylhomoserine sulfhydrylase: C7S20_09500.
* L-Cysteine <=> Pyruvate. L-Cysteine + H2O <=> Hydrogen sulfide + Pyruvate + Ammonia (R00782, EC 4.4.1.13). Catalysed by cysteine-S-conjugate beta-lyase: C7S20_04905, C7S20_11950.
* 3-Sulfino-L-alanine => 3-Sulfinylpyruvate. 3-Sulfino-L-alanine + 2-Oxoglutarate <=> 3-Sulfinylpyruvate + L-Glutamate (R02619, EC 2.6.1.1). Catalysed by aspartate aminotransferase: C7S20_01480, C7S20_09795.
* L-Cysteine <=> Mercaptopyruvate. L-Cysteine + 2-Oxoglutarate <=> Mercaptopyruvate + Glutamate (R00896, EC 2.6.1.1). Catalysed by aspartate aminotransferase: C7S20_01480, C7S20_09795.
* L-Cysteate <=> 3-Sulfopyruvate. L-Cysteate + 2-Oxoglutarate <=> 3-Sulfopyruvate + L-Glutamate (R02433, EC 2.6.1.1). Catalysed by aspartate aminotransferase: C7S20_01480, C7S20_09795.
* L-Cystine => Thiocysteine. L-Cystine + H2O <=> Pyruvate + Ammonia + Thiocysteine (R02408, EC 4.4.1.13). Catalysed by cysteine-S-conjugate beta-lyase: C7S20_04905, C7S20_11950.
* L-Serine => Dehydroalanine. L-Serine <=> Dehydroalanine + H2O (R00590, EC 4.3.1.17). Catalysed by L-serine dehydratase: C7S20_17735.
* O-Phospho-L-serine <=> 3-Phosphonooxypyruvate. O-Phospho-L-serine + 2-Oxoglutarate <=> 3-Phosphonooxypyruvate + L-Glutamate (R04173, EC 2.6.1.52). Catalysed by phosphoserine aminotransferase: C7S20_14845.
* 3-Phosphonooxypyruvate <=> 3-Phospho-D-glycerate. 3-Phospho-D-glycerate + NAD+ <=> 3-Phosphonooxypyruvate + NADH + H+ (R01513, EC 1.1.1.95). Catalysed by D-3-phosphoglycerate dehydrogenase / 2-oxoglutarate reductase: C7S20_04370, C7S20_18235, C7S20_14850.
* O-Acetyl-L-serine => S-Sulfo-L-cysteine. O-Acetyl-L-serine + Thiosulfate <=> S-Sulfo-L-cysteine + Acetate (R03132, EC 2.5.1.144). Catalysed by S-sulfo-L-cysteine synthase (O-acetyl-L-serine-dependent): cysM (C7S20_14155).
* L-Methionine S-oxide => L-Methionine. L-Methionine + Thioredoxin disulfide + H2O <=> L-Methionine S-oxide + Thioredoxin (R02025, EC 1.8.4.14). Catalysed by L-methionine (R)-S-oxide reductase: C7S20_02980.
* (2R)-3-Sulfolactate <=> 3-Sulfopyruvate. (2R)-3-Sulfolactate + NAD+ <=> 3-Sulfopyruvate + NADH + H+ (R07136, EC 1.1.1.37). Catalysed by malate dehydrogenase: mdh (C7S20_01690).

[Modules complete in this genome]
* Methionine degradation (M00035)
